# Vancomycin resistance - Solitalea canadensis
KEGG pathway scn01502
Organism: Solitalea canadensis (Prokaryotes > Bacteria > Bacteroidota > Solitalea)
Genes are placed on KEGG's reference pathway by orthology. The organism may not use every step.
Class: Human Diseases > Drug resistance: antimicrobial

Vancomycin (VCM) is a glycopeptide antibiotic agent that inhibits the synthesis of peptidolgycan in the production of bacterial cell walls. It is active in most Gram-positive bacteria and acts by binding to the D-Ala-D-Ala C-terminus of pentapeptide, thus blocking the addition of subunits to the peptidoglycan backbone. The resistance to VCM was first described among enterococci in the late 1980s in Europe. Subsequently, vancomycin-resistant enteococci (VRE) have been observed in many countries. The genes encoding resistance are carried on plasmids that can tranfer themselves from cell to cell and on tranponsons that can jump from plamids to the chromosome. Up to now, at least six resistance operon types are characterized, namely VanA, VanB, VanC, VanD, VanE and VanG. The VanA and VanB operons are detected on plasmids or in the chromosome, whereas the rest are found in the chromosome. In addition, Streptomyces, which is non-pathogenic, non-glycopeptide-producing actinomycete, also shows high-level resistance to VCM. In Streptomyces, novel genes (vanK and vanJ) are characterized with no counterparts found in the resistance clusters of pathogenic bacteria. The expression of vancomycin resistance pathway is induced by the VanS-VanR two component system, and D-Ala-D-Lac or D-Ala-D-Ser dipsipeptides are formed in place of D-Ala-D-Ala dipeptide. Thus, VCM cannot bind to pentadepsipeptide[D-Lac] or pentadepsipeptide[D-Ser]. The D-Ala-D-Lac variation shows high levels of resistance to VCM, especially in VanA type, wheras the D-Ala-D-Ser variation shows low levels of resistance. The modified pepidoglycan can interact with cross-linking enzymes (PBPs), thus cell wall is successfully formed.

Genes
- Solca_3988: D-alanyl-D-alanine dipeptidase [K08641; EC 3.4.13.22]
- Solca_1803: D-alanine--D-alanine ligase [K01921; EC 6.3.2.4]
- Solca_1259: alanine racemase [K01798; EC 5.1.1.1, 6.3.2.10]
- Solca_4271: UDP-N-acetylmuramoyl-tripeptide--D-alanyl-D-alanine ligase [K01929; EC 6.3.2.10]
- Solca_2741: phospho-N-acetylmuramoyl-pentapeptide-transferase [K01000; EC 2.7.8.13]
- Solca_2738: undecaprenyldiphospho-muramoylpentapeptide beta-N-acetylglucosaminyltransferase [K02563; EC 2.4.1.227]
